Phospholipid biosynthesis in Limnohabitans 63ED37-2

Genome GCF_001412535.1 (Betaproteobacteria); 7 of 8 orthologous groups present.

- PlsC, 1-acyl-sn-glycerol-3-phosphate acyltransferase (COG0204; EC 2.3.1.51): L63ED372_RS02300 (WP_062402734.1, 199 aa), L63ED372_RS07440 (WP_062404929.1, 213 aa), L63ED372_RS10865 (WP_062405975.1, 246 aa), L63ED372_RS15720 (WP_062407312.1, 257 aa)
- CdsA, CDP-diglyceride synthetase (COG0575; EC 2.7.7.41): L63ED372_RS07720 (WP_062407806.1, 282 aa)
- Cls, Phosphatidylserine/phosphatidylglycerophosphate/cardiolipin synthase (COG1502; EC 2.7.8.8): L63ED372_RS12500 (WP_062406240.1, 408 aa)
- Psd, Phosphatidylserine decarboxylase (COG0688; EC 4.1.1.65): L63ED372_RS10370 (WP_231624479.1, 292 aa), L63ED372_RS16005 (WP_062407410.1, 287 aa)
- PgsA, Phosphatidylglycerophosphate synthase (COG0558; EC 2.7.8.5): L63ED372_RS05440 (WP_062404144.1, 189 aa), L63ED372_RS15225 (WP_062407163.1, 201 aa)
- PgpA, Phosphatidylglycerophosphatase A (COG1267; EC 3.1.3.27): L63ED372_RS15405 (WP_062407217.1, 178 aa)
- PgpB, Membrane-associated phospholipid phosphatase (COG0671; EC 3.1.3.27): L63ED372_RS11965 (WP_062406151.1, 280 aa)
Not found in this genome: PlsB (COG2937)
